A KEGG organism pathway
Organism: Camelus dromedarius (Arabian camel) (Eukaryotes > Animals > Mammals > Artiodactyla)
Projected from a reference pathway through KEGG orthologs, so not all of it need apply to this organism.

[Interactions and regulation (reference wiring, genes placed by orthology)]
* Angiotensin (1-7) activates MAS1.
* Alamandine activates MRGPRD/116152043 [MRGPRD].
* REN activates ATP6AP2.
* Angiotensin II activates AGTR2 and AGTR1.
* Angiotensin A activates AGTR2 and AGTR1.
* Angiotensin IV activates LNPEP.
* Angiotensin III activates AGTR2 and AGTR1.

[Genes]
* LNPEP (105100897): leucyl-cystinyl aminopeptidase [K01257; EC 3.4.11.3]
* 105090416: LOW QUALITY PROTEIN: angiotensin-converting enzyme-like [K01283; EC 3.4.15.1]
* 105090499: angiotensin-converting enzyme-like protein Ace3 [K01283; EC 3.4.15.1]
* PRCP (105097619): lysosomal Pro-X carboxypeptidase isoform X1 [K01285; EC 3.4.16.2]
* 105102447: LOW QUALITY PROTEIN: mast cell protease 1A [K01319; EC 3.4.21.20]
* 105106639: LOW QUALITY PROTEIN: cathepsin G [K01319; EC 3.4.21.20]
* 116153491: LOW QUALITY PROTEIN: cathepsin G-like [K01319; EC 3.4.21.20]
* PREP (105097139): prolyl endopeptidase [K01322; EC 3.4.21.26]
* KLK1 (105100157): kallikrein-1 [K01325; EC 3.4.21.35]
* REN (105098650): renin isoform X1 [K01380; EC 3.4.23.15]
* MME (105094476): neprilysin [K01389; EC 3.4.24.11]
* THOP1 (105106052): thimet oligopeptidase isoform X1 [K01392; EC 3.4.24.15]
* NLN (105084753): neurolysin, mitochondrial [K01393; EC 3.4.24.16]
* AGTR1 (105089509): type-1 angiotensin II receptor [K04166]
* AGTR2 (105093917): type-2 angiotensin II receptor [K04167]
* MAS1 (105100380): proto-oncogene Mas [K04303]
* MRGPRD (105104471): mas-related G-protein coupled receptor member D [K08392]
* 116152043: LOW QUALITY PROTEIN: mas-related G-protein coupled receptor member D-like [K08392]
* CPA3 (105089508): LOW QUALITY PROTEIN: mast cell carboxypeptidase A [K08780; EC 3.4.17.1]
* ACE2 (105100402): angiotensin-converting enzyme 2 [K09708; EC 3.4.17.23]
* AGT (105104282): angiotensinogen [K09821]
* ANPEP (105094678): aminopeptidase N [K11140; EC 3.4.11.2]
* ENPEP (105089907): glutamyl aminopeptidase [K11141; EC 3.4.11.7]
* CTSA (105087842): lysosomal protective protein isoform X1 [K13289; EC 3.4.16.5]
* ATP6AP2 (105104763): renin receptor [K19514]

Name of this pathway: Renin-angiotensin system - Camelus dromedarius (Arabian camel)
KEGG pathway cdk04614
Class: Organismal Systems > Endocrine system
